Organism: Anthoceros agrestis
Source: MapMan bin assignment (PLAZA 5.0)

Genes assigned to this bin (6):
AagrBONN_evm.TU.Sc2ySwM_340.99, AagrBONN_evm.TU.Sc2ySwM_362.1109, AagrBONN_evm.TU.Sc2ySwM_362.1112, AagrBONN_evm.TU.Sc2ySwM_362.377, AagrBONN_evm.TU.Sc2ySwM_362.380, AagrBONN_evm.TU.Sc2ySwM_368.1129

MapMan bin: Multi-process regulation > calcium-dependent signalling > CBL-CIPK calcium sensor and kinase complex > CBL-dependent protein kinase (CIPK)
Identifier: 27.7.6.2
Parent bin: Multi-process regulation > calcium-dependent signalling > CBL-CIPK calcium sensor and kinase complex
